Organism: Oleiphilus messinensis ME102, genome GCF_002162375.1 (Gammaproteobacteria); 23 of 27 orthologous groups of one pathway present.

- FimT, Type IV pilus assembly protein FimT or FimU (COG4970): OLMES_RS04050 (WP_087460078.1, 182 aa), OLMES_RS04080 (WP_087460083.1, 187 aa)
- GspC, Type II secretion system/type IV pili GspC/PulC/PilP protein, contains PDZ domain (COG3031): OLMES_RS14010 (WP_087461840.1, 228 aa), OLMES_RS21170 (WP_087463096.1, 295 aa)
- GspD, Type II/type III secretion systems/type IV pilus secretin GspD/PulD/PilQ/YscC/InvG/EscC/HrcC,GspD/ SctC family (COG1450): OLMES_RS03515 (WP_087459978.1, 580 aa), OLMES_RS21165 (WP_232465161.1, 690 aa), OLMES_RS26970 (WP_087464110.1, 659 aa)
- GspE, Type II secretion system/type IV pilus assembly ATPase GspE/PulE/PilB (COG2804): OLMES_RS03530 (WP_087459981.1, 582 aa), OLMES_RS09475 (WP_198343281.1, 569 aa), OLMES_RS14005 (WP_087461839.1, 499 aa), OLMES_RS18055 (WP_087462545.1, 593 aa)
- GspF, Type II secretion system/type IV pilus membrane platform protein GspF/PulF/PilC (COG1459): OLMES_RS03535 (WP_087459982.1, 409 aa), OLMES_RS09470 (WP_087461041.1, 406 aa), OLMES_RS14000 (WP_087461838.1, 405 aa)
- GspL, Type II secretion system/type IV pilus alignment protein GspL/PulL/PilM (COG4972): OLMES_RS03495 (WP_087459974.1, 303 aa), OLMES_RS03840 (WP_087460039.1, 354 aa)
- GspM, Type II secretion system/type IV pilus alignment protein GspM/PulM/PilN (COG3166): OLMES_RS03845 (WP_087460040.1, 189 aa)
- GspN, Type II secretion system protein GspN/PulN (COG6001): OLMES_RS21175 (WP_087463097.1, 253 aa)
- GspO, Type II secretion system/type IV prepilin peptidase GspO/PulO/PilD (COG1989): OLMES_RS09465 (WP_087461040.1, 289 aa)
- GspO, Type II secretion system/type IV prepilin peptidase GspO/PulO/PilD (COG2165): OLMES_RS03565 (WP_087459987.1, 262 aa), OLMES_RS13910 (WP_232465101.1, 163 aa), OLMES_RS13985 (WP_087461835.1, 138 aa), OLMES_RS13995 (WP_087461837.1, 157 aa), OLMES_RS28780 (WP_087459984.1, 148 aa)
- ComE, Type II secretion system/DNA uptake membrane channel ComE/HofQ (COG4796): OLMES_RS03860 (WP_232465254.1, 720 aa)
- PulJ, Type II secretion system protein PulJ/XcpW (COG4795): OLMES_RS13980 (WP_157678306.1, 250 aa)
- PilO, Type II secretion system/type IV pilus alignment protein PilO (COG3167): OLMES_RS03850 (WP_087460041.1, 204 aa)
- FimV, Type IV pilus assembly protein FimV (COG3170): OLMES_RS15905 (WP_087462173.1, 874 aa), OLMES_RS16180 (WP_087462223.1, 1109 aa)
- PilA, Type IV pilus major pilin PilA (COG4969): OLMES_RS19395 (WP_087462786.1, 398 aa)
- PilE, Type IV pilus minor pilin/pseudopilin PilE (COG4968): OLMES_RS04055 (WP_087460079.1, 143 aa), OLMES_RS09480 (WP_087461043.1, 148 aa), OLMES_RS09595 (WP_198343286.1, 162 aa)
- PilF, Type IV pilus assembly pilotin PilF, contains TPR repeats (COG3063): OLMES_RS12240 (WP_087461517.1, 277 aa), OLMES_RS18260 (WP_087462580.1, 558 aa)
- PilJ, PilJ domain of type IV pilus chemoreceptor PilJ (COG6004): OLMES_RS01515 (WP_087459625.1, 680 aa), OLMES_RS08245 (WP_087460822.1, 522 aa), OLMES_RS08470 (WP_087460862.1, 711 aa)
- PilT, Type IV pilus retraction ATPase PilT/PilU (COG2805): OLMES_RS04670 (WP_087460185.1, 344 aa)
- PilV, Type IV pilus minor pilin/pseudopilin PilV (COG4967): OLMES_RS04075 (WP_232465255.1, 303 aa)
- PilW, Type IV pilus minor pilin/pseudopilin PilW (COG4966): OLMES_RS04070 (WP_087460082.1, 263 aa)
- PilX, Type IV pilus assembly protein PilX (COG4726): OLMES_RS04065 (WP_087460081.1, 248 aa)
- PilY1, Type IV pilus tip-associated adhesin PilY1 (COG3419): OLMES_RS04060 (WP_087460080.1, 1550 aa)
Not found in this genome: EpsS (COG6003), GspS (COG6002), PilX2 (COG6006), PilY2 (COG6005)

Pathway or system: Type II secretion/Type IV pili.
